One subsystem of Minicystis-rosea (paromita98/RECONSTRUCTION-OF-GENOME-SCALE-METABOLIC-MODEL), a genome-scale metabolic model of Minicystis rosea: 3 reactions and 2 genes.

reaction | equation | compartment | EC | gene rule | PMID
S-Adenosyl-L-methionine:3,5,7,3',4'-pentahydroxyfavone 3-O-methyltransferase | S-Adenosyl-L-methionine + Quercetin <-> S-Adenosyl-homocysteine + 3-O-Methylquercetin | cytosol | 2.1.1.76 | NZ_CP016211_1_12487061_12486066 or NZ_CP016211_1_9961342_9960335 | -
S-Adenosyl-L-methionine:5,7,3',4'-tetrahydroxyflavone 3'-O-methyltransferase | S-Adenosyl-L-methionine + Luteolin <-> H+ + S-Adenosyl-homocysteine + Chrysoeriol | cytosol | 2.1.1.42 | - | -
S-Adenosyl-L-methionine:kaempferol 3-O-methyltransferase | S-Adenosyl-L-methionine + Luteolin <-> H+ + S-Adenosyl-homocysteine + 3-Methoxyapigenin | cytosol | 2.1.1.76 | NZ_CP016211_1_12487061_12486066 or NZ_CP016211_1_9961342_9960335 | -

Genes: NZ_CP016211_1_12487061_12486066, NZ_CP016211_1_9961342_9960335

Subsystem: methylquercetin biosynthesis